Organism: Intestinirhabdus alba. Proteins placed by automatic annotation (unreviewed entries).

Sub-pathway: glycolate from 2-phosphoglycolate
Step 1 of 1: phosphoglycolate phosphatase (EC 3.1.3.18). Genes: GJV78_15985 (A0A6L6ISH1)
  2-phosphoglycolate + H2O = glycolate + phosphate [RHEA:14369]

Pathway: glycolate biosynthesis (organic acid metabolism) in Intestinirhabdus alba.
